One subsystem of 1588748.4 (emmamglass/ProbioticsAndWomensHealth), a genome-scale metabolic model of Megasphaera hutchinsoni: 7 reactions and 9 genes.
The model file names no subsystems; reactions are grouped by the subsystem or pathway that their identifiers have in BiGG, VMH, KEGG or MetaCyc, so a group may be only a fragment of its pathway.
Identifiers like med:MELS_2118 are KEGG genes, often of other species, which seem to stand in for this genome's matching genes.

reaction | equation | compartment | EC | gene rule | PMID
Hydroxyethylthiazole Kinase | 4-Methyl-5--2-hydroxyethyl-thiazole + ATP ⇌ ADP + H+ + 4-Methyl-5--2-phosphoethyl-thiazole | cytosol | 2.7.1.50 | med:MELS_2118 | -
Tmp-Ppase | 4-Methyl-5--2-phosphoethyl-thiazole + 4-Amino-2-methyl-5-diphosphomethylpyrimidine + H+ ⇌ Thiamine phosphate + PPi | cytosol | 2.5.1.3 | meg:DKB62_12190 or mhw:ACT01_13110 or pow:IJ21_39240 | -
Rxnqt-4191.D | H2O + Thiamine phosphate → Thiamin + Phosphate + H+ | cytosol | 3.1.3.-, 3.1.3.100, 3.1.3.2 | mhw:ACT01_07850 or psuu:Psuf_007680 | -
Thiamin Diphosphate Phosphohydrolase | TPP + H2O ⇌ Phosphate + H+ + Thiamine phosphate | cytosol | 3.6.1.15 | mhw:ACT01_07850 or psuu:Psuf_007680 | -
ATP:thiamin-phosphate phosphotransferase | ATP + Thiamine phosphate → ADP + TPP | cytosol | 2.7.4.16 | med:MELS_1264 or metk:FVF72_04605 | -
Hydroxymethylpyrimidine Kinase (Phosphorylating) | Toxopyrimidine + ATP ⇌ ADP + H+ + 4-Amino-5-phosphomethyl-2-methylpyrimidine | cytosol | 2.7.1.49 | med:MELS_0731 | -
Hydroxymethylpyrimidine Phosphokinase | 4-Amino-5-phosphomethyl-2-methylpyrimidine + ATP ⇌ ADP + 4-Amino-2-methyl-5-diphosphomethylpyrimidine | cytosol | 2.7.4.7 | med:MELS_0731 | -

Genes: meg:DKB62_12190, mhw:ACT01_13110, pow:IJ21_39240, mhw:ACT01_07850, psuu:Psuf_007680, med:MELS_1264, metk:FVF72_04605, med:MELS_2118, med:MELS_0731

Subsystem: Thiamine metabolism